Coenzyme metabolism > chlorophyll metabolism > chlorophyll catabolism > PAO-phyllobilin pathway > magnesium dechelatase (SGR)
Schrenkiella parvula, MapMan bin assignment (PLAZA 5.0)

Identifier: 7.13.2.5.1
Parent bin: Coenzyme metabolism > chlorophyll metabolism > chlorophyll catabolism > PAO-phyllobilin pathway

Genes assigned to this bin (3):
- Sp6g05580
- Sp1g33330
- Sp7g20990
